L-tryptophan biosynthesis in Rufibacter ruber

Class: Amino-acid biosynthesis. Proteins placed by automatic annotation (unreviewed entries).

Sub-pathway: L-tryptophan from chorismate
Step 2 of 5: anthranilate phosphoribosyltransferase (EC 2.4.2.18). Genes: trpD (FHS90_004156, A0A839GL56)
  N-(5-phospho-beta-D-ribosyl)anthranilate + diphosphate = 5-phospho-alpha-D-ribose 1-diphosphate + anthranilate [RHEA:11768]
Step 3 of 5: phosphoribosylanthranilate isomerase (EC 5.3.1.24). Genes: FHS90_002126 (A0A839GIA6), trpF (FHS90_004158, A0A839GKP7)
  N-(5-phospho-beta-D-ribosyl)anthranilate = 1-(2-carboxyphenylamino)-1-deoxy-D-ribulose 5-phosphate [RHEA:21540]
Step 4 of 5: indole-3-glycerol-phosphate synthase (EC 4.1.1.48). Genes: trpC (FHS90_004157, A0A839H0H4)
  1-(2-carboxyphenylamino)-1-deoxy-D-ribulose 5-phosphate + H(+) = (1S,2R)-1-C-(indol-3-yl)glycerol 3-phosphate + CO2 + H2O [RHEA:23476]
Step 5 of 5: tryptophan synthase (EC 4.2.1.20). Genes: trpA (FHS90_004160, A0A839GIF4), trpB (FHS90_004159, A0A839GNB5)
  (1S,2R)-1-C-(indol-3-yl)glycerol 3-phosphate + L-serine = D-glyceraldehyde 3-phosphate + L-tryptophan + H2O [RHEA:10532]
